Type VIII secretion system in Aliiglaciecola LCG003

Genome GCF_030316135.1 (Gammaproteobacteria); 3 of 4 orthologous groups present.

- CsgA, Curli fimbriae curlin subunit, CsgA/CsgB family (COG6058): QR722_RS06980 (WP_286286551.1, 139 aa), QR722_RS06985 (WP_286286554.1, 485 aa)
- CsgE, Type VIII secretion (curli biogenesis) periplasmic component CsgE (COG6060): QR722_RS06990 (WP_286286557.1, 129 aa)
- CsgF, Type VIII secretion (curli biogenesis) assembly factor CsgF (COG6061): QR722_RS06995 (WP_286286558.1, 150 aa)
Not found in this genome: CsgC (COG6059)
